Organism: Miscanthus sinensis
Source: MapMan bin assignment (PLAZA 5.0)

Genes assigned to this bin (15):
Misin01G250400, Misin01G386000, Misin02G026200, Misin02G159400, Misin02G231600, Misin02G377400, Misin07G411900, Misin08G259700, Misin11G009300, Misin11G013400, Misin11G061100, Misin17G108000, MisinT115400, MisinT179100, MisinT567000

MapMan bin: Protein biosynthesis > ribosome biogenesis > small ribosomal subunit (SSU) > SSU proteome > component RPS7
Identifier: 17.1.3.1.8
Parent bin: Protein biosynthesis > ribosome biogenesis > small ribosomal subunit (SSU) > SSU proteome
